Pathway: Teichoic acid biosynthesis - Rhodoferax sediminis CHu59-6-5
KEGG pathway rhf00552
Organism: Rhodoferax sediminis CHu59-6-5 (Prokaryotes > Bacteria > Betaproteobacteria > Rhodoferax)
Projected from a reference pathway through KEGG orthologs, so not all of it need apply to this organism.
Class: Metabolism > Glycan biosynthesis and metabolism

Teichoic acids (TAs) are a class of cell surface glycopolymers found in the cell wall of Gram-positive bacteria. They are anionic polymers consisting of glycerol phosphate (GroP) or ribitol phosphate (RboP) repeat units linked by phosphodiester bonds. There are two types of teichoic acids: wall teichoic acid (WTA), which is attached to peptidoglycan by a disaccharide linkage unit, and lipoteichoic acid (LTA), which is attached to the plasma membrane by the Glc-DAG anchor. The repat units of both WTA and LTA may further be modified by glycosyl residues and/or D-alanine esters, generating structural variations.

## Reactions
  di-trans,poly-cis-Undecaprenyl diphosphate => di-trans,poly-cis-Undecaprenyl phosphate. di-trans,poly-cis-Undecaprenyl diphosphate + H2O <=> di-trans,poly-cis-Undecaprenyl phosphate + Orthophosphate (R05627, EC 3.6.1.27). Catalysed by undecaprenyl-diphosphatase: EUB48_14410; undecaprenyl-diphosphatase: EUB48_10655.
  UDP-N-acetyl-alpha-D-glucosamine => UDP-2-acetamido-4-dehydro-2,6-dideoxyglucose. UDP-N-acetyl-alpha-D-glucosamine <=> UDP-2-acetamido-4-dehydro-2,6-dideoxyglucose + H2O (R10266, EC 4.2.1.135). Catalysed by UDP-N-acetylglucosamine 4,6-dehydratase: EUB48_18835.
